Pathway: Tryptophan metabolism - Pyruvatibacter mobilis
KEGG pathway pmob00380
Organism: Pyruvatibacter mobilis (Prokaryotes > Bacteria > Alphaproteobacteria > Pyruvatibacter)
Genes are placed on KEGG's reference pathway by orthology. The organism may not use every step.
Class: Metabolism > Amino acid metabolism

Reactions
- 3-Hydroxyanthranilate => Cinnavalininate. 2 3-Hydroxyanthranilate + 4 Oxygen <=> Cinnavalininate + 2 Superoxide + 2 Hydrogen peroxide + 2 H+ (R02670, EC 1.11.1.21). Catalysed by catalase-peroxidase: katG (HG718_11035).
- Indole-3-acetaldehyde => Indole-3-acetate. Indole-3-acetaldehyde + NAD+ + H2O <=> Indole-3-acetate + NADH + H+ (R02678, EC 1.2.1.3). Catalysed by aldehyde dehydrogenase (NAD+): HG718_10965.
- (Indol-3-yl)acetamide => Indole-3-acetate. (Indol-3-yl)acetamide + H2O <=> Indole-3-acetate + Ammonia (R03096, EC 3.5.1.4). Catalysed by amidase: HG718_02570, HG718_06590, HG718_06595, HG718_07885, HG718_09675.
- 3-Hydroxykynurenamine => 4,8-Dihydroxyquinoline. 3-Hydroxykynurenamine + Oxygen <=> 4,8-Dihydroxyquinoline + Ammonia + Hydrogen peroxide (R04907, EC 1.4.3.4). Catalysed by monoamine oxidase: HG718_02460.
- 2-Oxoadipate => Glutaryl-CoA. 2-Oxoadipate + CoA + NAD+ <=> Glutaryl-CoA + CO2 + NADH + H+ (R01933, EC 1.2.1.-). Catalysed by dihydrolipoyl dehydrogenase: lpdA (HG718_07325), HG718_14910; 2-oxoglutarate dehydrogenase E2 component (dihydrolipoamide succinyltransferase): odhB (HG718_14900).
- Glutaryl-CoA => Crotonoyl-CoA. Glutaryl-CoA + Electron-transferring flavoprotein <=> Crotonoyl-CoA + Reduced electron-transferring flavoprotein + CO2 (R02488, EC 1.3.8.6). Catalysed by glutaryl-CoA dehydrogenase: HG718_09355.
- Crotonoyl-CoA => (S)-3-Hydroxybutanoyl-CoA. (S)-3-Hydroxybutanoyl-CoA <=> Crotonoyl-CoA + H2O (R03026, EC 4.2.1.17). Catalysed by enoyl-CoA hydratase: HG718_12975; 3-hydroxyacyl-CoA dehydrogenase / enoyl-CoA hydratase / 3-hydroxybutyryl-CoA epimerase: HG718_11255.
- (S)-3-Hydroxybutanoyl-CoA => Acetoacetyl-CoA. (S)-3-Hydroxybutanoyl-CoA + NAD+ <=> Acetoacetyl-CoA + NADH + H+ (R01975, EC 1.1.1.35). Catalysed by 3-hydroxyacyl-CoA dehydrogenase / enoyl-CoA hydratase / 3-hydroxybutyryl-CoA epimerase: HG718_11255.
- Acetoacetyl-CoA => Acetyl-CoA. 2 Acetyl-CoA <=> CoA + Acetoacetyl-CoA (R00238, EC 2.3.1.9). Catalysed by acetyl-CoA C-acetyltransferase: HG718_06965, HG718_07850, HG718_08485, HG718_11115, HG718_11260, HG718_15295.
- 5-Hydroxykynurenamine => 4,6-Dihydroxyquinoline. 5-Hydroxykynurenamine + H2O + Oxygen <=> 4,6-Dihydroxyquinoline + Ammonia + Hydrogen peroxide + H2O (R04908, EC 1.4.3.4). Catalysed by monoamine oxidase: HG718_02460.
- Serotonin => 5-Hydroxyindoleacetaldehyde. Serotonin + H2O + Oxygen <=> 5-Hydroxyindoleacetaldehyde + Ammonia + Hydrogen peroxide (R02908, EC 1.4.3.4). Catalysed by monoamine oxidase: HG718_02460.
- 5-Hydroxyindoleacetaldehyde => 5-Hydroxyindoleacetate. 5-Hydroxyindoleacetaldehyde + NAD+ + H2O <=> 5-Hydroxyindoleacetate + H+ + NADH (R04903, EC 1.2.1.3). Catalysed by aldehyde dehydrogenase (NAD+): HG718_10965.
- Tryptamine => Indole-3-acetaldehyde. Tryptamine + H2O + Oxygen <=> Indole-3-acetaldehyde + Ammonia + Hydrogen peroxide (R02173, EC 1.4.3.4). Catalysed by monoamine oxidase: HG718_02460.
